Bmp6
Organism: Mus musculus (translated from human by orthology)
Identifier: P20722
Protein name: Bone morphogenetic protein 6

Regulation collected from pathway and interaction resources:
1. Bmpr1a (Bone morphogenetic protein receptor type-1A) acts on Bmp6 [CellCall, HINT, HPRD, PhosphoPoint, Wang; PMID 10504300, 11401330, 18070108]
2. Bmpr1b (Bone morphogenetic protein receptor type-1B) acts on Bmp6 [CellCall, HPRD, PhosphoPoint, Wang; PMID 10504300, 11401330]
3. Acvr2a (Activin receptor type-2A) acts on Bmp6 [HPRD, PhosphoPoint; PMID 10504300]
4. Bmpr2 (Bone morphogenetic protein receptor type-2) acts on Bmp6 [CellCall, HPRD, PhosphoPoint, Wang; PMID 11401330]
5. Signalling regulators without a cited paper, each inhibits Bmp6: Bmp3, Lefty1, Lefty2 [CellChatDB-cofactors]; Chrd, Nog [CellChatDB-cofactors, KEGG-MEDICUS, Wang]; Grem1, Grem2, Nbl1 [CellChatDB-cofactors, KEGG-MEDICUS]
6. Signalling regulators without a cited paper, each activates Bmp6: Gli1, Gli2, Gli3 [Wang]
7. Esr1 (Estrogen receptor) induces transcription of Bmp6 [ExTRI, PAZAR, RegNetwork, TRED, DoRothEA confidence A; PMID 15040833, 16232348, 17574840]
8. Ar (Androgen receptor) regulates transcription of Bmp6 [HTRIdb; PMID 20610535]
9. Smad4 (SMAD family member 4) represses transcription of Bmp6 [GOA; PMID 18539898]